Organism: Aquaspirillum LM1, genome GCF_002002905.1 (Betaproteobacteria); 14 of 15 orthologous groups of one pathway present.

- AccA, Acetyl-CoA carboxylase alpha subunit (COG0825; EC 6.4.1.2): BXU06_RS09110 (WP_077298849.1, 322 aa)
  hydrogencarbonate + acetyl-CoA + ATP = malonyl-CoA + ADP + phosphate + H(+)
- AccB, Biotin carboxyl carrier protein (COG0511): BXU06_RS12430 (WP_077300074.1, 150 aa)
- AccD, Acetyl-CoA carboxylase beta subunit (COG0777; EC 6.4.1.2): BXU06_RS05530 (WP_077297595.1, 288 aa)
  hydrogencarbonate + acetyl-CoA + ATP = malonyl-CoA + ADP + phosphate + H(+)
- FabD, Malonyl CoA-acyl carrier protein transacylase (COG0331; EC 2.3.1.39): BXU06_RS02065 (WP_077296350.1, 309 aa)
  holo-[ACP] + malonyl-CoA = malonyl-[ACP] + CoA
- FabH, 3-oxoacyl-[acyl-carrier-protein] synthase III (COG0332; EC 2.3.1.41;EC 2.3.1.180): BXU06_RS02060 (WP_077296348.1, 319 aa), BXU06_RS12505 (WP_077300119.1, 374 aa)
  a fatty acyl-[ACP] + malonyl-[ACP] + H(+) = a 3-oxoacyl-[ACP] + holo-[ACP] + CO2; malonyl-[ACP] + acetyl-CoA + H(+) = 3-oxobutanoyl-[ACP] + CO2 + CoA
- FabG, 3-oxoacyl-[acyl-carrier-protein] reductase (COG1028; EC 1.1.1.100): BXU06_RS02070 (WP_077296352.1, 246 aa), BXU06_RS04570 (WP_077297248.1, 255 aa), BXU06_RS04620 (WP_077297266.1, 256 aa), BXU06_RS07110 (WP_077298155.1, 240 aa), BXU06_RS09405 (WP_077298938.1, 245 aa), BXU06_RS10470 (WP_077299319.1, 246 aa), BXU06_RS11560 (WP_077299685.1, 247 aa), BXU06_RS16115 (WP_077301967.1, 270 aa)
  a (3R)-hydroxyacyl-[ACP] + NADP(+) = a 3-oxoacyl-[ACP] + NADPH + H(+)
- FabA, 3-hydroxymyristoyl/3-hydroxydecanoyl-[acyl carrier protein] dehydratase (COG0764; EC 4.2.1.59): BXU06_RS06100 (WP_077297804.1, 152 aa)
  a (3R)-hydroxyacyl-[ACP] = a (2E)-enoyl-[ACP] + H2O
- FabI, Enoyl-[acyl-carrier-protein] reductase (COG0623; EC 1.3.1.9): BXU06_RS03540 (WP_077296888.1, 258 aa), BXU06_RS07795 (WP_077298402.1, 263 aa)
  a 2,3-saturated acyl-[ACP] + NAD(+) = a (2E)-enoyl-[ACP] + NADH + H(+)
- FabB, 3-oxoacyl-[acyl-carrier-protein] synthase (COG0304; EC 2.3.1.41): BXU06_RS02080 (WP_077296356.1, 412 aa)
  a fatty acyl-[ACP] + malonyl-[ACP] + H(+) = a 3-oxoacyl-[ACP] + holo-[ACP] + CO2
- PaaJ, Acetyl-CoA acetyltransferase (COG0183; EC 2.3.1.9): BXU06_RS01495 (WP_077296184.1, 401 aa), BXU06_RS03070 (WP_077296715.1, 393 aa), BXU06_RS07600 (WP_077298333.1, 400 aa), BXU06_RS08640 (WP_077298688.1, 392 aa), BXU06_RS10510 (WP_077299333.1, 392 aa)
  2 acetyl-CoA = acetoacetyl-CoA + CoA
- FadB, 3-hydroxyacyl-CoA dehydrogenase (COG1250; EC 1.1.1.35): BXU06_RS01480 (WP_077296181.1, 512 aa), BXU06_RS03080 (WP_077296719.1, 284 aa), BXU06_RS07595 (WP_077298331.1, 792 aa)
  a (3S)-3-hydroxyacyl-CoA + NAD(+) = a 3-oxoacyl-CoA + NADH + H(+)
- CaiD, Enoyl-CoA hydratase/carnithine racemase (COG1024; EC 4.2.1.17;EC 4.2.1.149): BXU06_RS00750 (WP_077296050.1, 228 aa), BXU06_RS01475 (WP_077296180.1, 264 aa), BXU06_RS01505 (WP_077296186.1, 258 aa), BXU06_RS01510 (WP_077302549.1, 263 aa), BXU06_RS03135 (WP_077296741.1, 260 aa), BXU06_RS03140 (WP_077302616.1, 378 aa), BXU06_RS04950 (WP_077297387.1, 270 aa), BXU06_RS05650 (WP_077297639.1, 261 aa), BXU06_RS07595 (WP_077298331.1, 792 aa), BXU06_RS09235 (WP_077298878.1, 269 aa)
  (1) a 4-saturated-(3S)-3-hydroxyacyl-CoA = a (3E)-enoyl-CoA + H2O. (2) a (3S)-3-hydroxyacyl-CoA = a (2E)-enoyl-CoA + H2O; (R)-carnitinyl-CoA = crotonobetainyl-CoA + H2O
- CaiA, Acyl-CoA dehydrogenase (COG1960; EC 1.3.99.-): BXU06_RS01240 (WP_077302541.1, 598 aa), BXU06_RS02595 (WP_077296545.1, 393 aa), BXU06_RS03065 (WP_077296713.1, 379 aa), BXU06_RS03130 (WP_077296739.1, 386 aa), BXU06_RS07490 (WP_077298298.1, 596 aa), BXU06_RS09225 (WP_077298874.1, 390 aa), BXU06_RS09470 (WP_077298962.1, 398 aa), BXU06_RS09475 (WP_077298963.1, 395 aa), BXU06_RS11360 (WP_077299623.1, 595 aa), BXU06_RS16935 (WP_077302410.1, 402 aa)
- AcpP, Acyl carrier protein (COG0236): BXU06_RS02075 (WP_077296354.1, 78 aa), BXU06_RS06230 (WP_171982127.1, 1712 aa)
Not found in this genome: AccC (COG0439)

Pathway or system: Fatty acids biosynthesis.
